A KEGG organism pathway
Organism: Monopterus albus (swamp eel) (Eukaryotes > Animals > Fishes > other Teleostei)
Derived from the reference map by orthology, which does not show that the pathway is active here.

Interactions and regulation (reference wiring, genes placed by orthology)
  Key: -> activation, -| inhibition, => induced expression, =| repressed expression, --- binding, -+- dissociation, ..> indirect effect, -/- lost interaction, ... state change.
  egf -> egfra/109953264 [EGFR]
  egfra/109953264 [EGFR] -> plcg1/plcg2/109961232 [PLCG1]; 109959281 [CRK]; shc1/shc3/109964050 [SHC2] (phosphorylation)
  egfra/109953264 [EGFR] -> src/109958168 [SRC]; grb2b
  plcg1/plcg2/109961232 [PLCG1] is linked to camk2b2 group (camk2b2, camk2b1, camk2a, camk2d1, camk2d2, camk2g1, 109961060 [CAMK2]) via D-myo-Inositol 1,4,5-trisphosphate
  plcg1/plcg2/109961232 [PLCG1] is linked to prkcab group (prkcab, prkcbb, prkcg, 109971994 [PRKCA], 109968203 [PRKCB]) via Diacylglycerol
  src/109958168 [SRC] -> ptk2aa/109964850 [PTK2] (phosphorylation)
  109959281 [CRK] -> abl1/abl2
  shc1/shc3/109964050 [SHC2] -> grb2b
  grb2b -> sos1/sos2
  sos1/sos2 -> hrasa/kras/109958833 [KRAS]
  hrasa/kras/109958833 [KRAS] -> braf/raf1a/araf
  braf/raf1a/araf -> map2k1/map2k2a/109967020 [MAP2K2] (phosphorylation)
  map2k1/map2k2a/109967020 [MAP2K2] -> mapk1/mapk3 (phosphorylation)
  mapk1/mapk3 -> myca/mych/109973991 [MYC]; elk1 (phosphorylation)
  grb2b -> gab1/109973886 [GAB1]
  gab1/109973886 [GAB1] -> pik3cb group (pik3cb, pik3ca, pik3cd, pik3r3b, pik3r2, pik3r1, 109974067 [PIK3CA_B_D], 109957384 [PIK3R1_2_3], 109966856 [PIK3R1_2_3], 109970672 [PIK3R1_2_3])
  pik3cb group is linked to akt2 group (akt2, akt3a, akt1, akt3b, 109972703 [AKT]) via Phosphatidylinositol-3,4,5-trisphosphate
  akt2 group -> mtor (phosphorylation)
  akt2 group -| badb; gsk3ba; cdkn1bb/109960936 [CDKN1B]; cdkn1d (phosphorylation)
  mtor -> rps6kb1b/rps6kb1a/109956821 [RPS6KB] (phosphorylation)
  mtor -| 109961516 [EIF4EBP1]/109965609 [EIF4EBP1] (phosphorylation)
  egfra/109953264 [EGFR] -> plcg1/plcg2/109961232 [PLCG1]; cbl/cblb/109959267 [CBL]; 109959281 [CRK] (phosphorylation)
  egfra/109953264 [EGFR] -> src/109958168 [SRC]; grb2b
  egfra/109953264 [EGFR] ..> nck1b/nck2a
  nck1b/nck2a -> pak1 group (pak1, pak2b, pak4, pak5, pak6, pak6b, 109959578 [PAK3])
  pak1 group ..> map2k4a/map2k4b/map2k7
  map2k4a/map2k4b/map2k7 -> mapk8a group (mapk8a, mapk8b, mapk10, mapk9) (phosphorylation)
  mapk8a group -> jun; elk1 (phosphorylation)
  tgfa -> egfra/109953264 [EGFR]
  areg -> egfra/109953264 [EGFR]
  btc -> egfra/109953264 [EGFR]; erbb4
  erbb4 -> shc1/shc3/109964050 [SHC2] (phosphorylation)
  erbb4 -> grb2b; pik3cb group
  hbegfa -> egfra/109953264 [EGFR]; erbb4
  109956573 [EREG] -> egfra/109953264 [EGFR]; erbb4
  erbb2 -> shc1/shc3/109964050 [SHC2] (phosphorylation)
  erbb2 -> grb2b
  nrg2b/nrg2a -> erbb3a/erbb3b; erbb4
  erbb3a/erbb3b -> pik3cb group
  the complex of erbb3a/erbb3b + erbb2 -> shc1/shc3/109964050 [SHC2] (phosphorylation)
  the complex of erbb3a/erbb3b + erbb2 -> grb2b
  nrg3b/nrg3a -> erbb4
  nrg4 -> erbb4
  the complex of erbb4 + erbb2 -> shc1/shc3/109964050 [SHC2] (phosphorylation)
  the complex of erbb4 + erbb2 -> grb2b; pik3cb group

Genes
  pik3cb (109951867): phosphatidylinositol 4,5-bisphosphate 3-kinase catalytic subunit beta isoform [K00922; EC 2.7.1.153]
  pik3ca (109969865): phosphatidylinositol 4,5-bisphosphate 3-kinase catalytic subunit alpha isoform isoform X1 [K00922; EC 2.7.1.153]
  pik3cd (109971552): phosphatidylinositol 4,5-bisphosphate 3-kinase catalytic subunit delta isoform isoform X1 [K00922; EC 2.7.1.153]
  109974067: phosphatidylinositol 4,5-bisphosphate 3-kinase catalytic subunit alpha isoform-like [K00922; EC 2.7.1.153]
  109961232: 1-phosphatidylinositol 4,5-bisphosphate phosphodiesterase gamma-1-like isoform X1 [K01116; EC 3.1.4.11]
  plcg1 (109964670): 1-phosphatidylinositol 4,5-bisphosphate phosphodiesterase gamma-1 [K01116; EC 3.1.4.11]
  badb (109965841): bcl2-associated agonist of cell death [K02158]
  109957384: phosphatidylinositol 3-kinase regulatory subunit alpha-like isoform X1 [K02649]
  pik3r3b (109965201): phosphatidylinositol 3-kinase regulatory subunit gamma isoform X1 [K02649]
  109966856: phosphatidylinositol 3-kinase regulatory subunit gamma-like isoform X1 [K02649]
  pik3r2 (109969301): phosphatidylinositol 3-kinase regulatory subunit beta [K02649]
  pik3r1 (109969763): phosphatidylinositol 3-kinase regulatory subunit alpha isoform X1 [K02649]
  109970672: phosphatidylinositol 3-kinase regulatory subunit gamma-like [K02649]
  prkcab (109971535): protein kinase C alpha type isoform X1 [K02677; EC 2.7.11.13]
  109971994: protein kinase C alpha type-like [K02677; EC 2.7.11.13]
  hrasa (109970774): GTPase HRas [K02833]
  gsk3ba (109965436): glycogen synthase kinase-3 beta isoform X1 [K03083; EC 2.7.11.26]
  sos1 (109971796): son of sevenless homolog 1 [K03099]
  sos2 (109973380): LOW QUALITY PROTEIN: son of sevenless homolog 2 [K03099]
  egf (109964289): pro-epidermal growth factor-like [K04357]
  109953264: melanoma receptor tyrosine-protein kinase-like [K04361; EC 2.7.10.1]
  egfra (109955384): LOW QUALITY PROTEIN: epidermal growth factor receptor-like [K04361; EC 2.7.10.1]
  grb2b (109973503): growth factor receptor-bound protein 2 [K04364]
  braf (109964703): serine/threonine-protein kinase B-raf isoform X1 [K04365; EC 2.7.11.1]
  raf1a (109966113): RAF proto-oncogene serine/threonine-protein kinase isoform X1 [K04366; EC 2.7.11.1]
  map2k1 (109971216): dual specificity mitogen-activated protein kinase kinase 1 [K04368; EC 2.7.12.2]
  109967020: dual specificity mitogen-activated protein kinase kinase 2-like [K04369; EC 2.7.12.2]
  map2k2a (109974179): dual specificity mitogen-activated protein kinase kinase 2 [K04369; EC 2.7.12.2]
  mapk1 (109951143): mitogen-activated protein kinase 1 [K04371; EC 2.7.11.24]
  mapk3 (109958888): mitogen-activated protein kinase 1-like [K04371; EC 2.7.11.24]
  elk1 (109968600): ETS domain-containing protein Elk-1 isoform X1 [K04375]
  myca (109971489): myc proto-oncogene protein isoform X1 [K04377]
  109973991: LOW QUALITY PROTEIN: transcriptional regulator Myc-B-like [K04377]
  mych (109974776): transcriptional regulator Myc-2-like [K04377]
  pak1 (109973760): serine/threonine-protein kinase PAK 1 [K04409; EC 2.7.11.1]
  pak2b (109962075): serine/threonine-protein kinase PAK 2 [K04410; EC 2.7.11.1]
  map2k4a (109962855): dual specificity mitogen-activated protein kinase kinase 4-like isoform X1 [K04430; EC 2.7.12.2]
  map2k4b (109966673): dual specificity mitogen-activated protein kinase kinase 4-like [K04430; EC 2.7.12.2]
  map2k7 (109966260): dual specificity mitogen-activated protein kinase kinase 7 isoform X1 [K04431; EC 2.7.12.2]
  109959281: adapter molecule crk-like [K04438]
  mapk8a (109961054): mitogen-activated protein kinase 8 isoform X1 [K04440; EC 2.7.11.24]
  mapk8b (109969172): mitogen-activated protein kinase 8-like [K04440; EC 2.7.11.24]
  mapk10 (109972323): mitogen-activated protein kinase 10 [K04440; EC 2.7.11.24]
  mapk9 (109973158): mitogen-activated protein kinase 9-like isoform X1 [K04440; EC 2.7.11.24]
  jun (109952420): LOW QUALITY PROTEIN: transcription factor AP-1-like [K04448]
  jun (109970646): LOW QUALITY PROTEIN: transcription factor AP-1 [K04448]
  akt2 (109960381): RAC-beta serine/threonine-protein kinase [K04456; EC 2.7.11.1]
  akt3a (109962723): RAC-gamma serine/threonine-protein kinase isoform X1 [K04456; EC 2.7.11.1]
  akt1 (109968350): RAC-alpha serine/threonine-protein kinase [K04456; EC 2.7.11.1]
  109972703: RAC-beta serine/threonine-protein kinase-like [K04456; EC 2.7.11.1]
  akt3b (109974815): RAC-gamma serine/threonine-protein kinase-like [K04456; EC 2.7.11.1]
  camk2b2 (109952362): calcium/calmodulin-dependent protein kinase type II subunit beta-like [K04515; EC 2.7.11.17]
  camk2b1 (109953086): calcium/calmodulin-dependent protein kinase type II subunit beta isoform X1 [K04515; EC 2.7.11.17]
  camk2a (109955133): calcium/calmodulin-dependent protein kinase type II subunit alpha [K04515; EC 2.7.11.17]
  camk2d1 (109957186): calcium/calmodulin-dependent protein kinase type II delta 1 chain [K04515; EC 2.7.11.17]
  camk2d2 (109958384): calcium/calmodulin-dependent protein kinase type II delta 2 chain isoform X1 [K04515; EC 2.7.11.17]
  109961060: calcium/calmodulin-dependent protein kinase type II delta chain-like [K04515; EC 2.7.11.17]
  camk2g1 (109962949): calcium/calmodulin-dependent protein kinase type II subunit gamma isoform X1 [K04515; EC 2.7.11.17]
  109956821: ribosomal protein S6 kinase beta-2-like isoform X1 [K04688; EC 2.7.11.1]
  rps6kb1b (109960282): ribosomal protein S6 kinase beta-1-like [K04688; EC 2.7.11.1]
  rps6kb1a (109967059): ribosomal protein S6 kinase beta-1-like isoform X1 [K04688; EC 2.7.11.1]
  109959267: E3 ubiquitin-protein ligase CBL-like isoform X1 [K04707; EC 2.3.2.27]
  cbl (109960188): E3 ubiquitin-protein ligase CBL [K04707; EC 2.3.2.27]
  erbb2 (109973611): LOW QUALITY PROTEIN: receptor tyrosine-protein kinase erbB-2 [K05083; EC 2.7.10.1]
  erbb3a (109964444): receptor tyrosine-protein kinase erbB-3 [K05084; EC 2.7.10.1]
  erbb3b (109971109): LOW QUALITY PROTEIN: receptor tyrosine-protein kinase erbB-3-like [K05084; EC 2.7.10.1]
  erbb4 (109968758): receptor tyrosine-protein kinase erbB-4 isoform X1 [K05085; EC 2.7.10.1]
  nrg2b (109957536): pro-neuregulin-2, membrane-bound isoform-like isoform X1 [K05456]
  nrg2a (109959444): pro-neuregulin-2, membrane-bound isoform-like isoform X1 [K05456]
  nrg3b (109963016): pro-neuregulin-3, membrane-bound isoform-like isoform X1 [K05457]
  nrg3a (109963822): pro-neuregulin-3, membrane-bound isoform-like isoform X1 [K05457]
  nrg4 (109966971): pro-neuregulin-4, membrane-bound isoform [K05458]
  109958168: proto-oncogene tyrosine-protein kinase Src-like isoform X1 [K05704; EC 2.7.10.2]
  src (109970991): proto-oncogene tyrosine-protein kinase Src isoform X1 [K05704; EC 2.7.10.2]
  ptk2aa (109958620): focal adhesion kinase 1-like isoform X1 [K05725; EC 2.7.10.2]
  109964850: focal adhesion kinase 1-like isoform X1 [K05725; EC 2.7.10.2]
  109959578: serine/threonine-protein kinase PAK 3 isoform X1 [K05733; EC 2.7.11.1]
  pak4 (109973546): serine/threonine-protein kinase PAK 4 [K05734; EC 2.7.11.1]
  pak6 (109968320): serine/threonine-protein kinase PAK 6-like [K05735; EC 2.7.11.1]
  pak6b (109974452): serine/threonine-protein kinase PAK 6-like isoform X1 [K05735; EC 2.7.11.1]
  pak5 (109962210): serine/threonine-protein kinase PAK 5 isoform X1 [K05736; EC 2.7.11.1]
  plcg2 (109967271): 1-phosphatidylinositol 4,5-bisphosphate phosphodiesterase gamma-2 [K05859; EC 3.1.4.11]
  shc1 (109964107): SHC-transforming protein 1 [K06279]
  abl1 (109960591): LOW QUALITY PROTEIN: tyrosine-protein kinase ABL1-like [K06619; EC 2.7.10.2]
  109960936: cyclin-dependent kinase inhibitor 1B [K06624]
  cdkn1bb (109974134): cyclin-dependent kinase inhibitor 1B [K06624]
  cdkn1d (109971122): cyclin-dependent kinase inhibitor 1A [K06625]
  mtor (109967123): LOW QUALITY PROTEIN: serine/threonine-protein kinase mTOR [K07203; EC 2.7.11.1]
  109961516: eukaryotic translation initiation factor 4E-binding protein 1-like [K07205]
  109965609: eukaryotic translation initiation factor 4E-binding protein 1-like [K07205]
  nck1b (109961474): NCK adaptor protein 1 [K07365]
  109958833: GTPase HRas-like [K07827]
  kras (109970760): GTPase KRas isoform X1 [K07827]
  hbegfa (109954704): proheparin-binding EGF-like growth factor [K08523]
  tgfa (109958999): uncharacterized protein LOC109958999 [K08774]
  araf (109959639): serine/threonine-protein kinase A-Raf-like [K08845; EC 2.7.11.1]
  abl2 (109967422): Abelson tyrosine-protein kinase 2 isoform X1 [K08887; EC 2.7.10.2]
  gab1 (109955484): GRB2-associated-binding protein 1 [K09593]
  109973886: GRB2-associated-binding protein 1 [K09593]
  areg (109956658): proheparin-binding EGF-like growth factor [K09782]
  btc (109972351): protransforming growth factor alpha-like [K09783]
  109956573: proepiregulin-like isoform X1 [K09784]
  109964050: SHC-transforming protein 2 [K17447]
  shc3 (109960608): SHC-transforming protein 3 [K17448]
  prkcbb (109958847): protein kinase C beta type isoform X1 [K19662; EC 2.7.11.13]
  109968203: protein kinase C beta type-like isoform X1 [K19662; EC 2.7.11.13]
  prkcg (109970170): protein kinase C alpha type-like isoform X1 [K19663; EC 2.7.11.13]
  nck2a (109965359): NCK adaptor protein 2 [K19862]
  cblb (109972711): E3 ubiquitin-protein ligase CBL-B isoform X1 [K22517; EC 2.3.2.27]

The pathway described above: ErbB signaling pathway - Monopterus albus (swamp eel)
KEGG pathway malb04012
Class: Environmental Information Processing > Signal transduction
